Organism: Homo sapiens

Predicted complexes listed under this subunit:
[this subunit], CLCC1 [hu.MAP3]
[this subunit], RETREG3 [hu.MAP, hu.MAP2]
[this subunit], MT-CO1, CD63, CERS6, RETREG3 [hu.MAP2]

Subunit: PLSCR1